Predicted complex DOC2A-DOC2B-FAM209A-KCTD21 and others
Organism: Homo sapiens
Complex Portal accession: CPX-14607

Components:
- UBA1 (Ubiquitin-like modifier-activating enzyme 1, UniProt P22314)
- DOC2A (Double C2-like domain-containing protein alpha, UniProt Q14183)
- DOC2B (Double C2-like domain-containing protein beta, UniProt Q14184)
- KCTD21 (BTB/POZ domain-containing protein KCTD21, UniProt Q4G0X4)
- FAM209A (Protein FAM209A, UniProt Q5JX71)
- TTC21B (Tetratricopeptide repeat protein 21B, UniProt Q7Z4L5)
- UBASH3B (Ubiquitin-associated and SH3 domain-containing protein B, UniProt Q8TF42)
- MSRA (Mitochondrial peptide methionine sulfoxide reductase, UniProt Q9UJ68)
- RPH3A (Rabphilin-3A, UniProt Q9Y2J0)

hu.MAP: huMAP3_14980.1
Evidence: machine learning method evidence used in automatic assertion (ECO:0008004)